Organism: Davidia involucrata
Source: MapMan bin assignment (PLAZA 5.0)

Genes assigned to this bin (2):
- Dinv15274
- Dinv24830

MapMan bin: RNA processing > pre-mRNA splicing > U12-type-intron-specific minor spliceosome > splicing factor (RBM48)
Identifier: 16.2.4.4
Parent bin: RNA processing > pre-mRNA splicing > U12-type-intron-specific minor spliceosome
